Organism: Olea europaea var. sylvestris
Source: Oeuropaea_sylvestrisCyc enzyme list, placed on PMN pathways by enzyme name (computationally predicted pathway/genome database)

Steps:
1. H+ + NADPH + pyridoxal <=> NADP+ + pyridoxine (EC 1.1.1.65)
   enzyme: pyridoxine 4-dehydrogenase, encoded by Oeu027276.1, Oeu061016.2
2. ATP + pyridoxine => H+ + ADP + pyridoxine 5'-phosphate (EC 2.7.1.35)
   no enzyme is linked to this step in the database
3. dioxygen + pyridoxine 5'-phosphate => hydrogen peroxide + pyridoxal 5'-phosphate (EC 1.4.3.5)
   enzyme: pyridoxine 5'-phosphate oxidase, encoded by Oeu018527.2, Oeu004961.1, Oeu042971.1, Oeu042973.1
4. ATP + pyridoxamine => H+ + ADP + pyridoxamine 5'-phosphate (EC 2.7.1.35)
   no enzyme is linked to this step in the database
5. dioxygen + H2O + pyridoxamine 5'-phosphate => ammonium + hydrogen peroxide + pyridoxal 5'-phosphate (EC 1.4.3.5)
   enzyme: pyridoxamine 5'-phosphate oxidase, encoded by Oeu018527.2, Oeu004961.1, Oeu042971.1, Oeu042973.1
6. pyridoxal + ATP => pyridoxal 5'-phosphate + H+ + ADP (EC 2.7.1.35)
   enzyme: pyridoxal kinase, encoded by Oeu030810.1

Genes (7): Oeu027276.1, Oeu061016.2, Oeu018527.2, Oeu004961.1, Oeu042971.1, Oeu042973.1, Oeu030810.1

This is the pathway pyridoxal 5'-phosphate salvage I

Identifier: PLPSAL-PWY
Synonyms: vitamin B6 salvage I
Pathway class: Vitamin B6 Biosynthesis
Evidence in the reference record: experimental

Summary (from the reference record of this pathway):
General background: Vitamin B6 (VB6) exists in various forms such as the vitamers pyridoxal, pyridoxine and pyridoxamine from which the corresponding phosphorylated derivatives are formed. The active form of vitamin B6, i.e. pyridoxal 5'-phosphate (PLP) is metabolized via two pathways, the de novo biosynthetic pathway and the salvage pathway (this pathway) [PMID 16157873] [PMID 17512961]. VB6 is of essential importance for the survival of any organism as it acts as coenzyme for many enzymes (e.g. transaminases, decarboxylases, dehydratases, racemases) involved in the metabolism of amino acids [PMID 2192609]. In addition, VB6 has been shown to possess a perceived anti-oxidative property which biological significance however remains to be determined [PMID 10687384]. Animals do not have the metabolic ability to biosynthesize VB6 and have to intake the vitamin in their diet. It has been a subject of research to evaluate the evolution of the biosynthesis of vitamin B6 and derivatives in eubacteria, archaebacteria, and eukaryotes indicating the dynamic nature of this pathway, retention of enzymes/reactions involved in the interconversion of a range of vitamers [PMID 10024608] and the resulting differentiation of heterotrophy among the various species [PMID 15483325]. About the pathway: The pyridoxal 5'-phosphate salvage pathway comprises two main reactions catalyzed by pyridoxal kinase (PK) and pyridoxine 5'-phosphate oxidase (PPOX). The former enzyme catalyzes the transfer of a phosphate group from ATP to the 5-hydroxyl group of the B6 vitamers pyridoxal, pyridoxine and pyridoxamine, hence creating either the final pyridoxal 5'-phosphate (PLP) or the phosphorylated intermediates of pyridoxine and pyridoxamine. The enzyme has been isolated from and partially characterized in Arabidopsis thaliana being shown a close similarity to the structure of the mammalian counterpart enzyme [PMID 12244454]. In addition, pyridoxal kinase from Arabidopsis also was shown to contribute to the regulation of Na(+) and K(+) homeostasis [PMID 11910005] and root hair development in Arabidopsis [PMID 12068103]. The 5'-phosphorylated intermediates of pyridoxine and pyridoxamine are substrates for the bifunctional pyridoxine (pyridoxamine) 5'-phosphate oxidase (PPOX) catalyzing their oxidative conversion to pyridoxal 5'-phosphate (PLP). Two isoforms of this enzyme had been partially purified and characterized from wheat expressing different preferences for either pyridoxine 5'- phosphate alone or for both pyridoxine and pyridoxamine 5'-phosphate [PMID 7138019]. The gene encoding PPOX has also been cloned from Arabidopsis, recombinant expressed and partially characterized. In contrary to pyridoxal kinase (PK) predicted to be a cytosolic protein [PMID 12068103] the gene encoding pyridoxine (pyridoxamine) 5'-phosphate oxidase carries a N-terminal plastidial targeting signal [PMID 17224143].
